Pyruvate fermentation to lactate in Cetobacterium ceti

Class: Fermentation. Proteins placed by automatic annotation (unreviewed entries).

Sub-pathway: (S)-lactate from pyruvate
Step 1 of 1: L-lactate dehydrogenase (EC 1.1.1.27). Genes: ldh (SAMN02745174_01821, A0A1T4P862)
  (S)-lactate + NAD(+) = pyruvate + NADH + H(+) [RHEA:23444]
